AGORA2 Citrobacter amalonaticus YG8: Purine synthesis
Organism: Citrobacter amalonaticus YG8
13 reactions and 13 genes.

1. adenylsuccinate lyase, EC 4.3.2.2
   N6-(1,2-Dicarboxyethyl)-AMP ⇌ AMP + Fumarate  (cytosol)
   Genes: Citrobacter_amalonaticus_YG8__.RAST.CDS.346 or Citrobacter_amalonaticus_YG8__.RAST.CDS.4795

2. adenylosuccinate lyase, EC 4.3.2.2
   (S)-2-[5-Amino-1-(5-phospho-D-ribosyl)imidazole-4-carboxamido]succinate ⇌ 5-Amino-1-(5-Phospho-D-ribosyl)imidazole-4-carboxamide + Fumarate  (cytosol)
   Genes: Citrobacter_amalonaticus_YG8__.RAST.CDS.4795 or Citrobacter_amalonaticus_YG8__.RAST.CDS.346

3. Phosphoribosylaminoimidazolecarboxamide Formyltransferase, EC 2.1.2.3
   10-Formyltetrahydrofolate + 5-Amino-1-(5-Phospho-D-ribosyl)imidazole-4-carboxamide ⇌ 5-Formamido-1-(5-phospho-D-ribosyl)imidazole-4-carboxamide + 5,6,7,8-Tetrahydrofolate  (cytosol)
   Genes: Citrobacter_amalonaticus_YG8__.RAST.CDS.2152 and Citrobacter_amalonaticus_YG8__.RAST.CDS.2152

4. IMP Cyclohydrolase, EC 2.1.2.3, 3.5.4.10
   Water + IMP ⇌ 5-Formamido-1-(5-phospho-D-ribosyl)imidazole-4-carboxamide  (cytosol)
   Genes: Citrobacter_amalonaticus_YG8__.RAST.CDS.2152 and Citrobacter_amalonaticus_YG8__.RAST.CDS.2152

5. Glutamine Phosphoribosyldiphosphate Amidotransferase, EC 2.4.2.14
   L-glutamine + Water + 5-Phospho-alpha-D-ribose 1-diphosphate → L-glutamate + Diphosphate + 5-Phospho-beta-D-ribosylamine  (cytosol)
   Genes: Citrobacter_amalonaticus_YG8__.RAST.CDS.4650

6. phosphoribosylglycinamide synthetase, EC 6.3.4.13
   ATP + Glycine + 5-Phospho-beta-D-ribosylamine → ADP + N1-(5-Phospho-D-ribosyl)glycinamide + proton + hydrogenphosphate  (cytosol)
   Genes: Citrobacter_amalonaticus_YG8__.RAST.CDS.2151

7. phosphoribosylglycinamide formyltransferase, irreversible, EC 2.1.2.2
   10-Formyltetrahydrofolate + N1-(5-Phospho-D-ribosyl)glycinamide → N2-Formyl-N1-(5-phospho-D-ribosyl)glycinamide + proton + 5,6,7,8-Tetrahydrofolate  (cytosol)
   Genes: Citrobacter_amalonaticus_YG8__.RAST.CDS.2993

8. Phosphoribosylformylglycinamidine Synthase, EC 6.3.5.3
   ATP + N2-Formyl-N1-(5-phospho-D-ribosyl)glycinamide + L-glutamine + Water → ADP + 2-(Formamido)-N1-(5-phospho-D-ribosyl)acetamidine + L-glutamate + proton + hydrogenphosphate  (cytosol)
   Genes: Citrobacter_amalonaticus_YG8__.RAST.CDS.3103 and Citrobacter_amalonaticus_YG8__.RAST.CDS.3103 and unknown gene

9. phosphoribosylaminoimidazole synthase, EC 6.3.3.1
   ATP + 2-(Formamido)-N1-(5-phospho-D-ribosyl)acetamidine → ADP + 5-amino-1-(5-phospho-D-ribosyl)imidazole + 2 proton + hydrogenphosphate  (cytosol)
   Genes: Citrobacter_amalonaticus_YG8__.RAST.CDS.2992

10. Phosphoribosylaminoimidazole carboxylase, EC 4.1.1.21
   5-amino-1-(5-phospho-D-ribosyl)imidazole + ATP + Bicarbonate → 5-amino-1-(5-phospho-D-ribosyl)imidazole-4-carboxylate + ADP + proton + hydrogenphosphate  (cytosol)
   Genes: Citrobacter_amalonaticus_YG8__.RAST.CDS.3713 and Citrobacter_amalonaticus_YG8__.RAST.CDS.3712

11. phosphoribosylaminoimidazolesuccinocarboxamide synthase, EC 6.3.2.6
   5-amino-1-(5-phospho-D-ribosyl)imidazole-4-carboxylate + L-aspartate + ATP → (S)-2-[5-Amino-1-(5-phospho-D-ribosyl)imidazole-4-carboxamido]succinate + ADP + proton + hydrogenphosphate  (cytosol)
   Genes: Citrobacter_amalonaticus_YG8__.RAST.CDS.2975

12. GAR transformylase-T, EC 2.1.2.-
   ATP + Formate + N1-(5-Phospho-D-ribosyl)glycinamide → ADP + N2-Formyl-N1-(5-phospho-D-ribosyl)glycinamide + proton + hydrogenphosphate  (cytosol)
   Genes: Citrobacter_amalonaticus_YG8__.RAST.CDS.935

13. Insosine Kinase, EC 2.7.1.73
   ATP + Inosine → ADP + proton + IMP  (cytosol)
   Genes: Citrobacter_amalonaticus_YG8__.RAST.CDS.3687

Genes: Citrobacter_amalonaticus_YG8__.RAST.CDS.346, Citrobacter_amalonaticus_YG8__.RAST.CDS.4795, Citrobacter_amalonaticus_YG8__.RAST.CDS.2152, Citrobacter_amalonaticus_YG8__.RAST.CDS.3713, Citrobacter_amalonaticus_YG8__.RAST.CDS.3712, Citrobacter_amalonaticus_YG8__.RAST.CDS.2993, Citrobacter_amalonaticus_YG8__.RAST.CDS.935, Citrobacter_amalonaticus_YG8__.RAST.CDS.4650, Citrobacter_amalonaticus_YG8__.RAST.CDS.3687, Citrobacter_amalonaticus_YG8__.RAST.CDS.2151, Citrobacter_amalonaticus_YG8__.RAST.CDS.2992, Citrobacter_amalonaticus_YG8__.RAST.CDS.2975, Citrobacter_amalonaticus_YG8__.RAST.CDS.3103